One subsystem of EMBL GEMs Myxococcus xanthus DK 1622, a genome-scale metabolic model of Myxococcus xanthus DK 1622: 127 reactions and 122 genes.
The model file names no subsystems; reactions are grouped by the subsystem or pathway that their identifiers have in BiGG, VMH, KEGG or MetaCyc, so a group may be only a fragment of its pathway.

- Chorismate + L-Glutamine => 4-amino-4-deoxychorismate + L-Glutamate in the cytosol. 4-amino-4-deoxychorismate synthase (EC 2.6.1.85), encoded by MXAN_RS07720 or (MXAN_RS07725 and MXAN_RS07730).
- 4-amino-4-deoxychorismate => 4-Aminobenzoate + H+ + Pyruvate in the cytosol. 4-aminobenzoate synthase (EC 4.1.3.38), encoded by MXAN_RS07720 or mltG.
- 4-Aminobenzoate + 6-hydroxymethyl-dihydropterin pyrophosphate => Dihydropteroate + Diphosphate in the cytosol. Dihydropteroate synthase (EC 2.5.1.15), encoded by folP.
- ATP + Dihydropteroate + L-Glutamate => ADP + 7,8-Dihydrofolate + H+ + Phosphate in the cytosol. Dihydrofolate synthase (EC 6.3.2.17), encoded by MXAN_RS13105 or folP.
- 7,8-Dihydrofolate + H+ + NADPH <=> NADP+ + 5,6,7,8-Tetrahydrofolate in the cytosol. Dihydrofolate reductase (EC 1.5.1.3), encoded by MXAN_RS28825.
- Glyceraldehyde 3-phosphate + H+ + Pyruvate => CO2 + 1-deoxy-D-xylulose 5-phosphate in the cytosol. 1-deoxy-D-xylulose 5-phosphate synthase (EC 2.2.1.7), encoded by MXAN_RS22540.
- 1-deoxy-D-xylulose 5-phosphate + NAD+ + O-Phospho-4-hydroxy-L-threonine => CO2 + H+ + 2 H2O + NADH + Pyridoxine 5'-phosphate + Phosphate in the cytosol. Pyridoxine 5'-phosphate synthase, encoded by pdxA and MXAN_RS21120.
- O2 + Pyridoxine 5'-phosphate => Hydrogen peroxide + Pyridoxal 5'-phosphate in the cytosol. Pyridoxine 5'-phosphate oxidase (EC 1.4.3.5), encoded by pdxH or MXAN_RS21110.
- L-Alanine + Pyridoxal 5'-phosphate => Pyridoxamine 5'-phosphate + Pyruvate in the cytosol. Alanine transaminase, no gene assigned.
- H2O + O2 + Pyridoxamine 5'-phosphate => Hydrogen peroxide + Ammonium + Pyridoxal 5'-phosphate in the cytosol. Pyridoxamine 5'-phosphate oxidase (EC 1.4.3.5), encoded by pdxH or MXAN_RS21110.
- ATP + L-Cysteine + 1-deoxy-D-xylulose 5-phosphate + L-Tyrosine => 4-Methyl-5-(2-phosphoethyl)-thiazole + L-Alanine + AMP + CO2 + H+ + H2O + Diphosphate + 4-Hydroxy-benzyl alcohol in the cytosol. Thiazole phosphate synthesis, encoded by thiO.
- 2-Methyl-4-amino-5-hydroxymethylpyrimidine diphosphate + 4-Methyl-5-(2-phosphoethyl)-thiazole + H+ => Diphosphate + Thiamin monophosphate in the cytosol. Thiamine-phosphate diphosphorylase (EC 2.5.1.3), encoded by thiD.
- ATP + Thiamin monophosphate => ADP + Thiamine diphosphate in the cytosol. Thiamine-phosphate kinase (EC 2.7.4.16), encoded by thiL.
- ATP + Dehydroglycine + 1-deoxy-D-xylulose 5-phosphate + H+ + IscS with bound sulfur + NADPH => 4-Methyl-5-(2-phosphoethyl)-thiazole + AMP + CO2 + 2 H2O + IscS sulfur acceptor protein + NADP+ + Diphosphate in the cytosol. Thiazole phosphate synthesis, no gene assigned.
- L-Cysteine + IscS sulfur acceptor protein => L-Alanine + IscS with bound sulfur in the cytosol. ISC Cysteine desulfuration, encoded by MXAN_RS14445 or WP_026114025.1.
- [2Fe-1S] desulfurated iron-sulfur cluster + IscS with bound sulfur + IscU scaffold protein => 4 H+ + IscS sulfur acceptor protein + IscU with bound [2Fe-2S] cluster in the cytosol. ISC [2Fe-2S] regeneration, encoded by (iscU and WP_026114025.1) or (MXAN_RS14445 and MXAN_RS29210).
- FADH2 + 2 Fe2+ + 2 IscS with bound sulfur + IscU with bound [2Fe-2S] cluster => FAD + 6 H+ + 2 IscS sulfur acceptor protein + IscU with two bound [2Fe-2S] clusters in the cytosol. ISC [2Fe-2S] Synthesis II, encoded by MXAN_RS14445 and MXAN_RS29210.
- FADH2 + 2 H+ + IscU with two bound [2Fe-2S] clusters => FAD + IscU with bound [4Fe-4S] cluster in the cytosol. ISC [4Fe-4S] Reduction, encoded by iscU or (MXAN_RS14445 and MXAN_RS29210).
- 4 H+ + IscU with bound [4Fe-4S] cluster => [4Fe-4S] iron-sulfur cluster + IscU scaffold protein in the cytosol. ISC [4Fe-4S] Transfer, encoded by (iscU and MXAN_RS24295) or (MXAN_RS14445 and MXAN_RS29210).
- [4Fe-4S] iron-sulfur cluster + 2 S-Adenosyl-L-methionine + H+ + NAD+ + Octanoate (protein bound) => [2Fe-2S] iron-sulfur cluster + 2 5'-Deoxyadenosine + 2 Fe2+ + Lipoate (protein bound) + 2 L-Methionine + NADH in the cytosol. Lipoate synthase, encoded by lipA.
- [2Fe-2S] iron-sulfur cluster + S-Adenosyl-L-methionine + Dethiobiotin => [2Fe-1S] desulfurated iron-sulfur cluster + Biotin + 5'-Deoxyadenosine + H+ + L-Methionine in the cytosol. Biotin synthase, encoded by bioB.
- Dethiobiotin + 2 Sulfur <=> Biotin + Hydrogen sulfide in the cytosol. Biotin synthase (EC 2.8.1.6), no gene assigned.
- 5'-Deoxyadenosine + H2O => 5'-deoxyribose + Adenine in the cytosol. 5'-deoxyadenosine nuclosidase, no gene assigned.
- Fe2+ + Protoporphyrin => 2 H+ + Protoheme in the cytosol. Ferrochelatase (EC 4.99.1.1), encoded by hemH.
- Farnesyl diphosphate + H2O + Protoheme => Heme O + Diphosphate in the cytosol. Heme O synthase (EC 2.5.1.-), encoded by cyoE.
- Fe2+ + Sirohydrochlorin => 3 H+ + Siroheme in the cytosol. Sirohydrochlorin ferrochelatase (EC 4.99.1.4), encoded by cobA or MXAN_RS11305.
- 4 H+ + IscU with bound [2Fe-2S] cluster => [2Fe-2S] iron-sulfur cluster + IscU scaffold protein in the cytosol. ISC [2Fe-2S] Transfer, encoded by (iscU and MXAN_RS24295) or (MXAN_RS14445 and MXAN_RS29210).
- IscS with bound sulfur + MoaD Protein with bound AMP + NADH => AMP + IscS sulfur acceptor protein + MoaD Protein with thiocarboxylate + NAD+ in the cytosol. MoaD sulfuration (nadh, assumed), no gene assigned.
- Cyclic pyranopterin monophosphate + Cu2+ + 2 MoaD Protein with thiocarboxylate => 5 H+ + 2 MoaD Protein with carboxylate + Molybdopterin in the cytosol. Molybdopterin synthase, no gene assigned.
- ATP + H+ + MoaD Protein with carboxylate => MoaD Protein with bound AMP + Diphosphate in the cytosol. Molybdopterin synthase sulfurylase, encoded by MXAN_RS09595 or WP_011552965.1.
- ATP + H+ + Molybdopterin => Adenylated molybdopterin + Diphosphate in the cytosol. Molybdopterin adenylyltransferase (EC 2.7.7.75), encoded by MXAN_RS13370.
- Molybdenum cofactor + Adenylated molybdopterin => AMP + Bis-molybdenum cofactor + Cu2+ in the cytosol. Bis-molybdenum cofactor synthase, encoded by MXAN_RS20450 or MXAN_RS35860.
- Bis-molybdenum cofactor + GTP + H+ => Bis-molybdopterin mono-guanine dinucleotide + Diphosphate in the cytosol. Bis-molybdopterin guanine dinucleotide synthase (single GDP), encoded by mobA.
- Bis-molybdopterin mono-guanine dinucleotide + GTP + H+ => Bis-molybdopterin guanine dinucleotide + Diphosphate in the cytosol. Bis-molybdopterin guanine dinucleotide synthase, encoded by mobA.
- 2 H+ + Molybdate + Adenylated molybdopterin => AMP + Cu2+ + H2O + Molybdenum cofactor in the cytosol. Molybdenum cofactor synthase, encoded by MXAN_RS20450 or MXAN_RS35860.
- ATP + L-Cysteine + L-Glutamate => ADP + Gamma-L-Glutamyl-L-cysteine + H+ + Phosphate in the cytosol. Gamma-glutamylcysteine synthetase (EC 6.3.2.2), no gene assigned.
- ATP + Gamma-L-Glutamyl-L-cysteine + Glycine => ADP + Reduced glutathione + H+ + Phosphate in the cytosol. Glutathione synthetase (EC 6.3.2.3), encoded by gshB.
- Formaldehyde + Reduced glutathione <=> Hydroxymethylglutathione in the cytosol. Formaldehyde glutathione ligase (spontaneous) (EC 4.4.1.22), spontaneous (no gene).
- Hydroxymethylglutathione + NAD+ <=> S-Formylglutathione + H+ + NADH in the cytosol. Formaldehyde dehydrogenase (EC 1.1.1, 1.1.1.284), encoded by MXAN_RS34345.
- S-Formylglutathione + H2O => Formate + Reduced glutathione + H+ in the cytosol. S-Formylglutathione hydralase (EC 3.1.2.12), encoded by fghA.
- Oxidized glutathione + H+ + NADPH <=> 2 Reduced glutathione + NADP+ in the cytosol. Glutathione oxidoreductase (EC 1.8.1.7), encoded by gor.
- ATP + L-Glutamate + TRNA (Glu) => AMP + L-Glutamyl-tRNA(Glu) + Diphosphate in the cytosol. Glutamyl-tRNA synthetase (EC 6.1.1.24), encoded by gluQRS or gltX.
- L-Glutamyl-tRNA(Glu) + H+ + NADPH => L-Glutamate 1-semialdehyde + NADP+ + TRNA (Glu) in the cytosol. Glutamyl-tRNA reductase (EC 1.2.1.70), encoded by hemA.
- L-Glutamate 1-semialdehyde <=> 5-Amino-4-oxopentanoate in the cytosol. Glutamate-1-semialdehyde aminotransferase (EC 5.4.3.8), encoded by hemL or mxcL.
- 2 5-Amino-4-oxopentanoate => H+ + 2 H2O + Porphobilinogen in the cytosol. Porphobilinogen synthase (EC 4.2.1.24), encoded by hemB.
- H2O + 4 Porphobilinogen => Hydroxymethylbilane + 4 Ammonium in the cytosol. Hydroxymethylbilane synthase (EC 4.3.1.8), encoded by hemC.
- Hydroxymethylbilane => H2O + Uroporphyrinogen III in the cytosol. Uroporphyrinogen-III synthase (EC 4.2.1.75), encoded by cobA or MXAN_RS12855.
- 2 S-Adenosyl-L-methionine + Uroporphyrinogen III => 2 S-Adenosyl-L-homocysteine + Dihydrosirohydrochlorin + H+ in the cytosol. Uroporphyrinogen methyltransferase (EC 2.1.1.107), encoded by cobA.
- Dihydrosirohydrochlorin + NAD+ => H+ + NADH + Sirohydrochlorin in the cytosol. Sirohydrochlorin dehydrogenase (NAD) (EC 1.3.1.76), encoded by cobA or MXAN_RS11305.
- 4 H+ + Uroporphyrinogen III => 4 CO2 + Coproporphyrinogen III in the cytosol. Uroporphyrinogen decarboxylase (uroporphyrinogen III) (EC 4.1.1.37), encoded by hemE.
- Coproporphyrinogen III + 2 H+ + O2 => 2 CO2 + 2 H2O + Protoporphyrinogen IX in the cytosol. Coproporphyrinogen oxidase (O2 required) (EC 1.3.3.3), encoded by MXAN_RS13990 or MXAN_RS31235 or hemF.
- 1.5 O2 + Protoporphyrinogen IX => 3 H2O + Protoporphyrin in the cytosol. Protoporphyrinogen oxidase (aerobic) (EC 1.3.3.4), encoded by MXAN_RS09425 or prmC.
- 2 S-Adenosyl-L-methionine + Coproporphyrinogen III => 2 CO2 + 2 5'-Deoxyadenosine + 2 L-Methionine + Protoporphyrinogen IX in the cytosol. Oxygen Independent coproporphyrinogen-III oxidase (EC 1.3.99.22), encoded by hemN.
- L-Glutamate + 2-Oxo-3-hydroxy-4-phosphobutanoate <=> 2-Oxoglutarate + O-Phospho-4-hydroxy-L-threonine in the cytosol. O-Phospho-4-hydroxy-L-threonine:2-oxoglutarate aminotransferase (EC 2.6.1.52), encoded by serC.
- 5-amino-1-(5-phospho-D-ribosyl)imidazole + H2O => 4-Amino-2-methyl-5-phosphomethylpyrimidine + 2 Formate + 4 H+ in the cytosol. 4-amino-2-methyl-5-phosphomethylpyrimidine synthetase, encoded by thiC.
- 4-Amino-2-methyl-5-phosphomethylpyrimidine + ATP => 2-Methyl-4-amino-5-hydroxymethylpyrimidine diphosphate + ADP in the cytosol. Phosphomethylpyrimidine kinase (EC 2.7.4.7), encoded by thiD or thiD.
- 5-amino-1-(5-phospho-D-ribosyl)imidazole + H2O + NAD+ => 4-Amino-2-methyl-5-phosphomethylpyrimidine + 2 Formate + 3 H+ + NADH in the cytosol. 4-amino-2-methyl-5-phosphomethylpyrimidine synthetase, encoded by thiC.
- L-Aspartate + H+ => Beta-Alanine + CO2 in the cytosol. Aspartate 1-decarboxylase (EC 4.1.1.15), encoded by MXAN_RS32850 or panD.
- Beta-Alanine + ATP + (R)-Pantoate => AMP + H+ + (R)-Pantothenate + Diphosphate in the cytosol. Pantothenate synthase (EC 6.3.2.1), encoded by panC.
- ATP + (R)-Pantothenate => D-4'-Phosphopantothenate + ADP + H+ in the cytosol. Pantothenate kinase (EC 2.7.1.33), encoded by coaA or MXAN_RS20155 or udk.
- D-4'-Phosphopantothenate + CTP + L-Cysteine => N-((R)-4-Phosphopantothenoyl)-L-cysteine + CMP + H+ + Diphosphate in the cytosol. Phosphopantothenate-cysteine ligase (EC 6.3.2.5), encoded by coaBC.
- N-((R)-4-Phosphopantothenoyl)-L-cysteine + H+ => CO2 + Pantetheine 4'-phosphate in the cytosol. Phosphopantothenoylcysteine decarboxylase (EC 4.1.1.36), encoded by coaBC.
- ATP + H+ + Pantetheine 4'-phosphate => Dephospho-CoA + Diphosphate in the cytosol. Pantetheine-phosphate adenylyltransferase (EC 2.7.7.3), encoded by coaD or coaD.
- ATP + Dephospho-CoA => ADP + CoA + H+ in the cytosol. Dephospho-CoA kinase (EC 2.7.1.24), encoded by coaE or WP_011555205.1.
- L-Aspartate + O2 => H+ + Hydrogen peroxide + Iminoaspartate in the cytosol. L-aspartate oxidase (EC 1.4.3.16), no gene assigned.
- Dihydroxyacetone phosphate + Iminoaspartate => 2 H2O + Phosphate + Quinolinate in the cytosol. Quinolinate synthase (EC 2.5.1.72), encoded by nadA.
- 2 H+ + 5-Phospho-alpha-D-ribose 1-diphosphate + Quinolinate => CO2 + Nicotinate D-ribonucleotide + Diphosphate in the cytosol. Nicotinate-nucleotide diphosphorylase (carboxylating) (EC 2.4.2.19), encoded by nadC.
- L-Cysteine + Dethiobiotin => L-Alanine + Biotin + 2 H+ in the cytosol. Biotin synthase (ala-L producing), encoded by bioB.
- S-Adenosyl-L-methionine + Dethiobiotin + Sulfur => Biotin + 5'-Deoxyadenosine + H+ + L-Methionine in the cytosol. Biotin synthase (EC 2.8.1.6), encoded by bioB.
- GTP + H2O => Cyclic pyranopterin monophosphate + Diphosphate in the cytosol. Cyclic pyranopterin monophosphate synthase (EC 4.1.99.18), encoded by (moaC and moaA) or (moaC and MXAN_RS16755).
- D-Ribulose 5-phosphate => 3,4-dihydroxy-2-butanone 4-phosphate + Formate + H+ in the cytosol. 3,4-Dihydroxy-2-butanone-4-phosphate synthase (EC 4.1.99.12), encoded by ribA or ribB or MXAN_RS00610.
- 4-(1-D-Ribitylamino)-5-aminouracil + 3,4-dihydroxy-2-butanone 4-phosphate => 6,7-Dimethyl-8-(1-D-ribityl)lumazine + 2 H2O + Phosphate in the cytosol. Riboflavin synthase (EC 2.5.1.78), encoded by ribH.
- 2 6,7-Dimethyl-8-(1-D-ribityl)lumazine => 4-(1-D-Ribitylamino)-5-aminouracil + Riboflavin in the cytosol. Riboflavin synthase (EC 2.5.1.9), no gene assigned.
- H+ + NADPH + Riboflavin => NADP+ + Reduced riboflavin in the cytosol. Flavin reductase (EC 1.5.1.41), encoded by cysI and MXAN_RS11285.
- ATP + Riboflavin => ADP + FMN + H+ in the cytosol. Riboflavin kinase (EC 2.7.1.26), encoded by MXAN_RS28065.
- ATP + FMN + H+ => FAD + Diphosphate in the cytosol. FMN adenylyltransferase (EC 2.7.7.2), encoded by MXAN_RS28065.
- FMN + H+ + NADH => Reduced FMN + NAD+ in the cytosol. FMN reductase (EC 1.5.1.42), encoded by MXAN_RS16410.
- FMN + H+ + NADPH => Reduced FMN + NADP+ in the cytosol. FMN reductase (EC 1.5.1.39), encoded by cysI and MXAN_RS11285.
- 2,3-dihydroxybenzoylserine + H2O => 2,3-Dihydroxybenzoate + H+ + L-Serine in the cytosol. 2 3 dihydroxybenzoylserine hydrolase, no gene assigned.
- 2,3-Dihydro-2,3-dihydroxybenzoate + NAD+ <=> 2,3-Dihydroxybenzoate + H+ + NADH in the cytosol. 2,3-dihydro-2,3-dihydroxybenzoate dehydrogenase (EC 1.3.1.28), encoded by MXAN_RS17695.
- 2,3-Dihydroxybenzoate + ATP + H+ => (2,3-Dihydroxybenzoyl)adenylate + Diphosphate in the cytosol. 2,3-dihydroxybenzoate adenylate synthase (EC 2.7.7.58), encoded by MXAN_RS17685.
- 3 (2,3-Dihydroxybenzoyl)adenylate + 3 L-seryl-AMP => 6 AMP + Enterochelin + 9 H+ in the cytosol. Enterochelin synthase, encoded by WP_011556019.1.
- ATP + H+ + L-Serine <=> Diphosphate + L-seryl-AMP in the cytosol. (L-seryl)adenylate synthase, encoded by MXAN_RS20840 or mxcG.
- D-Erythrose 4-phosphate + H2O + NAD+ <=> 4-Phospho-D-erythronate + 2 H+ + NADH in the cytosol. Erythrose 4-phosphate dehydrogenase (EC 1.2.1.72), encoded by gap.
- 4-Phospho-D-erythronate + NAD+ <=> H+ + NADH + 2-Oxo-3-hydroxy-4-phosphobutanoate in the cytosol. Erythronate 4-phosphate (4per) dehydrogenase (EC 1.1.1.290), no gene assigned.
- FAD + H+ + NADPH => FADH2 + NADP+ in the cytosol. FAD reductase (EC 1.5.1.45), encoded by cysI and MXAN_RS11285.
- ATP + GDP => AMP + H+ + Guanosine 3',5'-bis(diphosphate) in the cytosol. GDP diphosphokinase (EC 2.7.6.5), encoded by MXAN_RS06605 or MXAN_RS15515.
- H2O + Guanosine 3',5'-bis(diphosphate) => GDP + Diphosphate in the cytosol. Guanosine-3',5'-bis(diphosphate) 3'-diphosphatase (EC 3.1.7.2), encoded by MXAN_RS06605 or mazG.
- Reduced glutathione + H2O => Cys-Gly + L-Glutamate in the periplasm. Glutathione hydralase (periplasmic) (EC 3.4.19, 3.4.19.13), encoded by ggt.
- GTP + H2O => 2-Amino-4-hydroxy-6-(erythro-1,2,3-trihydroxypropyl)dihydropteridine triphosphate + Formate + H+ in the cytosol. GTP cyclohydrolase I (EC 3.5.4.16), encoded by queF or WP_074960203.1.
- 2-Amino-4-hydroxy-6-(erythro-1,2,3-trihydroxypropyl)dihydropteridine triphosphate + H2O => Dihydroneopterin monophosphate + H+ + Diphosphate in the cytosol. Dihydroneopterin triphosphate pyrophosphatase (EC 3.6.1.67), encoded by MXAN_RS21040 or MXAN_RS26860 or MXAN_RS09460.
- Dihydroneopterin monophosphate + H2O => Dihydroneopterin + Phosphate in the cytosol. Dihydroneopterin monophosphate dephosphorylase (EC 3.6.1.-), encoded by MXAN_RS19650 or MXAN_RS26860 or MXAN_RS09460.
- Dihydroneopterin <=> 6-hydroxymethyl dihydropterin + Glycolaldehyde in the cytosol. Dihydroneopterin aldolase reversible (EC 4.1.2.25), encoded by fsa or MXAN_RS33310.
- 6-hydroxymethyl dihydropterin + ATP => 6-hydroxymethyl-dihydropterin pyrophosphate + AMP + H+ in the cytosol. 6-hydroxymethyl-dihydropterin pyrophosphokinase (EC 2.7.6.3), encoded by folK.
- GTP + 3 H2O => 2,5-Diamino-6-(ribosylamino)-4-(3H)-pyrimidinone 5'-phosphate + Formate + 2 H+ + Diphosphate in the cytosol. GTP cyclohydrolase II (25drapp) (EC 3.5.4.25), encoded by ribA or ribB.
- 2,5-Diamino-6-(ribosylamino)-4-(3H)-pyrimidinone 5'-phosphate + H+ + H2O => 5-Amino-6-(5'-phosphoribosylamino)uracil + Ammonium in the cytosol. Diaminohydroxyphosphoribosylaminopryrimidine deaminase (25drapp) (EC 3.5.4.26), encoded by ribD.
- 5-Amino-6-(5'-phosphoribosylamino)uracil + H+ + NADPH => 5-Amino-6-(5'-phosphoribitylamino)uracil + NADP+ in the cytosol. 5-amino-6-(5-phosphoribosylamino)uracil reductase (EC 1.1.1.193), encoded by ribD.
- 5-Amino-6-(5'-phosphoribitylamino)uracil + H2O => 4-(1-D-Ribitylamino)-5-aminouracil + Phosphate in the cytosol. Pyrimidine phosphatase (EC 3.1.3.-), no gene assigned.
- ATP + GTP => AMP + Guanosine 3'-diphosphate 5'-triphosphate + H+ in the cytosol. GTP diphosphokinase (EC 2.7.6.5), encoded by MXAN_RS06605 or MXAN_RS15515.
- Guanosine 3'-diphosphate 5'-triphosphate + H2O => GTP + Diphosphate in the cytosol. Guanosine 3'-diphosphate 5'-triphosphate 3'-diphosphatase (EC 3.1.7.2), encoded by MXAN_RS06605 or mazG.
- 4-Amino-5-hydroxymethyl-2-methylpyrimidine + ATP => 4-Amino-2-methyl-5-phosphomethylpyrimidine + ADP + H+ in the cytosol. Hydroxymethylpyrimidine kinase (ATP) (EC 2.7.1.49), encoded by thiD or thiD.
- Chorismate <=> Isochorismate in the cytosol. Isochorismate synthase (EC 5.4.4.2), encoded by MXAN_RS17090 or dhbC.
- H2O + Isochorismate => 2,3-Dihydro-2,3-dihydroxybenzoate + Pyruvate in the cytosol. Isochorismatase (EC 3.3.2.1), encoded by MXAN_RS17680.
- Isopentenyl diphosphate <=> Dimethylallyl diphosphate in the cytosol. Isopentenyl-diphosphate D-isomerase (EC 5.3.3.2), encoded by MXAN_RS19080 or fni.
- Dimethylallyl diphosphate + Isopentenyl diphosphate => Geranyl diphosphate + Diphosphate in the cytosol. Dimethylallyltranstransferase (EC 2.5.1.1), encoded by MXAN_RS04290 or MXAN_RS17840 or MXAN_RS22545.
- Geranyl diphosphate + Isopentenyl diphosphate => Farnesyl diphosphate + Diphosphate in the cytosol. Geranyltranstransferase (EC 2.5.1.10), encoded by MXAN_RS04290 or MXAN_RS04300 or MXAN_RS22545.
- Farnesyl diphosphate + 5 Isopentenyl diphosphate => All-trans-Octaprenyl diphosphate + 5 Diphosphate in the cytosol. Octaprenyl pyrophosphate synthase (EC 2.5.1.90), no gene assigned.
- 1,4-Dihydroxy-2-naphthoate + All-trans-Octaprenyl diphosphate => 2-Demethylmenaquinone 8 + CO2 + H+ + Diphosphate in the cytosol. 1,4-dihydroxy-2-naphthoate octaprenyltransferase, encoded by MXAN_RS17105.
- 2-Demethylmenaquinone 8 + S-Adenosyl-L-methionine => S-Adenosyl-L-homocysteine + H+ + Menaquinone 8 in the cytosol. S-adenosylmethione:2-demethylmenaquinone methyltransferase, encoded by rraA or ubiE.
- 1,4-Dihydroxy-2-naphthoate + H+ + All-trans-Octaprenyl diphosphate => 2-Demethylmenaquinol 8 + CO2 + Diphosphate in the cytosol. 1,4-dihydroxy-2-naphthoate octaprenyltransferase (EC 2.5.1.74), encoded by MXAN_RS17105.
- 2-Demethylmenaquinol 8 + S-Adenosyl-L-methionine => S-Adenosyl-L-homocysteine + H+ + Menaquinol 8 in the cytosol. S-adenosylmethione:2-demthylmenaquinole methyltransferase (menaquinone 8) (EC 2.1.1.163), encoded by ubiE.
- Farnesyl diphosphate + 8 Isopentenyl diphosphate => 8 Diphosphate + Undecaprenyl diphosphate in the cytosol. Undecaprenyl diphosphate synthase (EC 2.5.1, 2.5.1.31, 2.5.1.), encoded by uppS.
- H+ + Octanoyl-ACP (n-C8:0ACP) => Acyl carrier protein + Octanoate (protein bound) in the cytosol. Lipoyl(octanoyl) transferase, encoded by lipB.
- 3-Methyl-2-oxobutanoate + H2O + 5,10-Methylenetetrahydrofolate => 2-Dehydropantoate + 5,6,7,8-Tetrahydrofolate in the cytosol. 3-methyl-2-oxobutanoate hydroxymethyltransferase (EC 2.1.2.11), encoded by panB.
- 2-Dehydropantoate + H+ + NADPH => NADP+ + (R)-Pantoate in the cytosol. 2-dehydropantoate 2-reductase (EC 1.1.1.169), encoded by MXAN_RS15130.
- H2O + NAD+ => AMP + 2 H+ + NMN in the cytosol. NAD diphosphatase (EC 3.6.1.9), encoded by nudC or ligA.
- ATP + H+ + NMN => NAD+ + Diphosphate in the cytosol. Nicotinamide-nucleotide adenylyltransferase (EC 2.7.7.18), no gene assigned.
- ATP + NAD+ => ADP + H+ + NADP+ in the cytosol. NAD kinase (EC 2.7.1.23), encoded by MXAN_RS26025.
- ATP + Deamino-NAD+ + Ammonium => AMP + H+ + NAD+ + Diphosphate in the cytosol. NAD synthase (nh3) (EC 6.3.1.5), encoded by nadE.
- ATP + H2O + Nicotinate + 5-Phospho-alpha-D-ribose 1-diphosphate => ADP + Nicotinate D-ribonucleotide + Phosphate + Diphosphate in the cytosol. Nicotinic acid mononucleotide pyrophosphorylase (EC 6.3.4.21), encoded by MXAN_RS27015.
- H2O + NMN => Phosphate + N Ribosylnicotinamide C11H15N2O5 in the extracellular space. Nmn hydrolysis (EC 3.1.3.5), encoded by cysI or queD.
- ATP + Pyridoxal => ADP + H+ + Pyridoxal 5'-phosphate in the cytosol. Pyridoxal kinase (EC 2.7.1.35), no gene assigned.
- ATP + N Ribosylnicotinamide C11H15N2O5 => ADP + H+ + NMN in the cytosol. Ribosylnicotinamide kinase (EC 2.7.1.22), encoded by MXAN_RS03385.
- 2-Succinyl-6-hydroxy-2,4-cyclohexadiene-1-carboxylate => H2O + O-Succinylbenzoate in the cytosol. O-succinylbenzoate-CoA synthase (EC 4.2.1.113), no gene assigned.
- ATP + CoA + O-Succinylbenzoate => AMP + Diphosphate + O-Succinylbenzoyl-CoA in the cytosol. O-succinylbenzoate-CoA ligase (EC 6.2.1.26), encoded by menE.
- O-Succinylbenzoyl-CoA => CoA + 1,4-Dihydroxy-2-naphthoate in the cytosol. Naphthoate synthase (EC 4.1.3.36), encoded by MXAN_RS15285.
- S-Adenosyl-L-methionine + NADPH + L-Tyrosine => P-Cresol + 5'-Deoxyadenosine + Dehydroglycine + H+ + L-Methionine + NADP+ in the cytosol. Tyrosine lyase (EC 4.1.99.19), encoded by MXAN_RS15830.

Subsystem: Cofactor and Prosthetic Group Biosynthesis